Pathway: RNA polymerase - Gekko japonicus (Schlegel's Japanese gecko)
KEGG pathway gja03020
Organism: Gekko japonicus (Schlegel's Japanese gecko) (Eukaryotes > Animals > Reptiles > Squamata)
Projected from a reference pathway through KEGG orthologs, so not all of it need apply to this organism.
Class: Genetic Information Processing > Transcription

Genes:
* POLR1H (107112838): DNA-directed RNA polymerase I subunit RPA12 [K03000]
* POLR1B (107114600): RNA polymerase I subunit B [K03002; EC 2.7.7.6]
* POLR1F (107123013): DNA-directed RNA polymerase I subunit RPA43 [K03004]
* POLR1E (107107235): DNA-directed RNA polymerase I subunit RPA49 [K03005]
* POLR2A (107119815): RNA polymerase II subunit A [K03006; EC 2.7.7.6]
* POLR2J (107107714): RNA polymerase II subunit J [K03008]
* POLR2K (107105830): RNA polymerase II subunit K [K03009]
* POLR2B (107106788): RNA polymerase II subunit B [K03010; EC 2.7.7.6]
* POLR2C (107118984): RNA polymerase II subunit C [K03011]
* POLR2D (107123589): RNA polymerase II subunit D [K03012]
* POLR2E (107107350): RNA polymerase II subunit E [K03013]
* POLR2F (107105937): RNA polymerase II subunit F [K03014]
* POLR2G (107111243): RNA polymerase II subunit G [K03015]
* POLR2H (107123682): RNA polymerase II subunit H [K03016]
* POLR2I (107106183): RNA polymerase II subunit I [K03017]
* POLR3A (107114996): RNA polymerase III subunit A [K03018; EC 2.7.7.6]
* POLR3K (107109336): DNA-directed RNA polymerase III subunit RPC11 [K03019]
* 107118211: DNA-directed RNA polymerases I and III subunit RPAC2 [K03020]
* POLR3B (107124184): RNA polymerase III subunit B [K03021; EC 2.7.7.6]
* POLR3H (107118913): DNA-directed RNA polymerase III subunit RPC8 [K03022]
* POLR3C (107110098): DNA-directed RNA polymerase III subunit RPC3 [K03023]
* POLR3GL (107107955): DNA-directed RNA polymerase III subunit RPC7 [K03024]
* POLR3F (107109853): DNA-directed RNA polymerase III subunit RPC6 [K03025]
* POLR3D (107113011): DNA-directed RNA polymerase III subunit RPC4 [K03026]
* POLR1C (107119066): DNA-directed RNA polymerases I and III subunit RPAC1 [K03027]
* POLR3E (107123040): DNA-directed RNA polymerase III subunit RPC5 [K14721]
* 107125366: DNA-directed RNA polymerase II subunit GRINL1A [K21987]
* CRCP (107112498): DNA-directed RNA polymerase III subunit RPC9 [K25304]
* POLR1G (107106824): DNA-directed RNA polymerase I subunit RPA34 [K25436]
